Organism: Setaria italica
Source: MapMan bin assignment (PLAZA 5.0)

Genes assigned to this bin (1):
- Seita.7G173900

MapMan bin: Solute transport > carrier-mediated transport > MFS superfamily > organic anion transporter (OATP)
Identifier: 24.2.2.12
Parent bin: Solute transport > carrier-mediated transport > MFS superfamily
